A KEGG organism pathway
Organism: Ectothiorhodospira sp. BSL-9 (Prokaryotes > Bacteria > other Gammaproteobacteria > Ectothiorhodospira)
Projected from a reference pathway through KEGG orthologs, so not all of it need apply to this organism.
Only part of this genome's gene assignments is listed here.

[Genes]
- ECTOBSL9_1687: heat shock protein 90 [K04079]
- ECTOBSL9_0368: heat-shock protein Hsp20 [K13993]

The pathway described above: Protein processing in endoplasmic reticulum - Ectothiorhodospira sp. BSL-9
KEGG pathway ebs04141
Class: Genetic Information Processing > Folding, sorting and degradation

The endoplasmic reticulum (ER) is a subcellular organelle where proteins are folded with the help of lumenal chaperones. Newly synthesized peptides enter the ER via the sec61 pore and are glycosylated. Correctly folded proteins are packaged into transport vesicles that shuttle them to the Golgi complex. Misfolded proteins are retained within the ER lumen in complex with molecular chaperones. Proteins that are terminally misfolded bind to BiP and are directed toward degradation through the proteasome in a process called ER-associated degradation (ERAD). Accumulation of misfolded proteins in the ER causes ER stress and activates a signaling pathway called the unfolded protein response (UPR). In certain severe situations, however, the protective mechanisms activated by the UPR are not sufficient to restore normal ER function and cells die by apoptosis.
